stachyose biosynthesis

Organism: Setaria italica
Source: SetariaCyc table of 20230103 (computationally predicted pathway/genome database)

Identifier: PWY-5337
Synonyms: raffinose biosynthesis
Pathway class: Oligosaccharide Biosynthesis
Evidence in the reference record: experimental
References: PMID 10334866, 11115877, 11846875, 15474032

Summary (from the reference record of this pathway):
General Information: Stachyose and raffinose are two members of the so-called 'raffinose series' of sucrosyl oligosaccharides (also known as raffinose family oligosaccharides, RFOs). Sucrosyl oligosaccharides represent a large portion of primary oligosaccharides in plants (defined as oligosaccharides synthesized by the action of a glycosyl transferase that mediates the transfer of a glycopyranosyl residue to either the glucopyranosyl or fructofuranosyl moiety of sucrose. They are differentiated from secondary oligosaccharides which are generated by the hydrolysis of higher oligosaccharides, polysaccharides or heterosides. For review, see ). Members of the raffinose series occur at least in traces in each plant family; it is one of the most widespread sucrosyl oligosaccharide series in flowering plants and might even be ubiquitous (see for review). This series comprises raffinose, stachyose, verbascose,ajugose (see also ajugose biosynthesis I (galactinol-dependent)) as well as several other compounds with a higher degree of polymerization (DP; the highest is a nonasaccharide; none of these higher-DP oligosaccharides in the series have not yet been named). The sugars of this series consist of α1,6-linked chains of D-galactose attached to the 6-glucosyl position of sucrose. They are synthesized in leaves, roots and tubers. Raffinose is usually found in all parts of the plants including seeds, unless another sucrosyl oligosaccharide series prevails. Stachyose is often the main oligosaccharide in storage organs although variations occur between species. Functionally, these soluble carbohydrates are used for carbon transport and storage by the plant, although they have also been reported as possibly acting as protective agents during maturation of drying seeds and during cold stress [PMID 12223781, 11115899]. Sugars of this series have long been considered as undesirable non-digestible factors that promote flatulence. Recently, however, it has been suggested that they might have beneficial effects on the gut microflora. Moreover, they have been suggested for non-food applications (organ preservation) [PMID 11308150]. Enzymes of the pathway: The first step of the biosynthesis starts with the formation of the unusual galactosyl donor galactinol. The enzyme allowing the formation of this compound is galactinol synthase, which catalyzes the transfer of a galactosyl residue from UDP-galactose onto myo-inositol [UDP-galactose:myo-inositol (1-α-D) galactosyltransferase]. Several enzymes with this activity have been characterized and purified. The only known function of galactinol is in the biosynthesis of RFOs; it has therefore been postulated that galactinol synthase might be the committed and regulatory step for the synthesis of these compounds. The following step consists in the transfer of galactosyl units from galactinol to sucrose to form raffinose, the first RFO of the series. The enzyme catalyzing this reaction is known as raffinose synthase (galactinol:sucrose 6-galactosyltransferase). Stachyose is formed by the additional incorporation of a galactosyl unit to raffinose by a stachyose synthase (galactinol:raffinose 6-galactosyltransferase).

Reactions in order:
1. UDP-α-D-galactose + myo-inositol => H+ + galactinol + UDP (EC 2.4.1.123; 2.4.1.123-RXN)
   enzyme: UDP-galactose:myo-inositol 3-α-D-galactosyltransferase, encoded by Seita.9G424800, Seita.9G424900, Seita.2G438500
2. galactinol + sucrose => myo-inositol + raffinose (EC 2.4.1.82; 2.4.1.82-RXN)
   enzyme: raffinose synthase, encoded by Seita.5G119800, Seita.5G193800, Seita.9G043300, Seita.9G213900, Seita.7G139800, Seita.4G184900, Seita.4G056900, Seita.4G158200, Seita.4G057000, Seita.2G081000
3. galactinol + raffinose => myo-inositol + stachyose (EC 2.4.1.67; 2.4.1.67-RXN)
   enzyme: α-D-galactosyl-(1-3)-1D-myo-inositol:raffinose galactosyltransferase, encoded by Seita.8G228200

Genes (14): Seita.9G424800, Seita.9G424900, Seita.2G438500, Seita.5G119800, Seita.5G193800, Seita.9G043300, Seita.9G213900, Seita.7G139800, Seita.4G184900, Seita.4G056900, Seita.4G158200, Seita.4G057000, Seita.2G081000, Seita.8G228200
